Organism: Allomesorhizobium camelthorni. Proteins placed by automatic annotation (unreviewed entries).

Sub-pathway: L-glutamate 5-semialdehyde from L-glutamate
Step 1 of 2: glutamate 5-kinase (EC 2.7.2.11). Genes: proB (G6N73_01030, A0A6G4W596)
  L-glutamate + ATP = L-glutamyl 5-phosphate + ADP [RHEA:14877]
Step 2 of 2: glutamate-5-semialdehyde dehydrogenase (EC 1.2.1.41). Genes: proA (G6N73_01035, A0A6G4W6H5)
  L-glutamate 5-semialdehyde + phosphate + NADP(+) = L-glutamyl 5-phosphate + NADPH + H(+) [RHEA:19541]

Sub-pathway: L-proline from L-glutamate 5-semialdehyde
Step 1 of 1: pyrroline-5-carboxylate reductase (EC 1.5.1.2). Genes: proC (G6N73_23775, A0A6G4WHP0)
  L-proline + NADP(+) = (S)-1-pyrroline-5-carboxylate + NADPH + 2 H(+) [RHEA:14109]
  L-proline + NAD(+) = (S)-1-pyrroline-5-carboxylate + NADH + 2 H(+) [RHEA:14105]

Pathway: L-proline biosynthesis (amino-acid biosynthesis) in Allomesorhizobium camelthorni.
